MapMan bin: RNA processing > organelle machinery > pre-mRNA splicing > mitochondrial RNA splicing > splicing factor (RUG3)
Species: Eragrostis curvula
Database: MapMan bin assignment (PLAZA 5.0)
Identifier: 16.11.4.2.2
Parent bin: RNA processing > organelle machinery > pre-mRNA splicing > mitochondrial RNA splicing

Genes assigned to this bin (2):
- EJB05_44009
- EJB05_55859
